# Protein biosynthesis > translation elongation > eEF2 mRNA-translocation factor activity > regulatory eEF2 diphthamide-modification > diphthamide biosynthesis protein (DPH1)

Organism: Arabidopsis thaliana
Source: MapMan bin assignment (PLAZA 5.0)

Genes assigned to this bin (1):
- AT5G62030 (diphthamide synthesis DPH2 family protein)

Identifier: 17.5.2.2.1
Parent bin: Protein biosynthesis > translation elongation > eEF2 mRNA-translocation factor activity > regulatory eEF2 diphthamide-modification
